# Cellular respiration > pyruvate oxidation > mitochondrial pyruvate dehydrogenase complex > regulation

Organism: Durio zibethinus
Source: MapMan bin assignment (PLAZA 5.0)

Cellular respiration > pyruvate oxidation > mitochondrial pyruvate dehydrogenase complex > regulation > pyruvate dehydrogenase kinase (1):
- Duzib151G0200

Identifier: 2.2.1.4
Parent bin: Cellular respiration > pyruvate oxidation > mitochondrial pyruvate dehydrogenase complex
Child terms with annotated genes: Cellular respiration > pyruvate oxidation > mitochondrial pyruvate dehydrogenase complex > regulation > pyruvate dehydrogenase kinase (1)
